Lipoprotein biosynthesis (signal peptide cleavage) in Romboutsia lituseburensis DSM 797

Class: Protein modification. Proteins placed by automatic annotation (unreviewed entries).

Other members. Genes: lspA (SAMN04515677_105149, A0A1G9QD78)
